# Vesicle trafficking > ER export trafficking

Organism: Chara braunii
Source: MapMan bin assignment (PLAZA 5.0)

Vesicle trafficking > ER export trafficking > Coat protein II (COPII) coatomer machinery (9):
CBR_g12056, CBR_g12710, CBR_g21774, CBR_g26046, CBR_g39318, CBR_g4546, CBR_g52686, CBR_g55006, CBR_g778

Vesicle trafficking > ER export trafficking > protein cargo receptor activities (4):
CBR_g18650, CBR_g53677, CBR_g23987, CBR_g36275

Vesicle trafficking > ER export trafficking > vesicle tethering (7):
CBR_g36380, CBR_g31075, CBR_g9060, CBR_g38080, CBR_g30870, CBR_g12958, CBR_g12583

Identifier: 22.1
Parent bin: Vesicle trafficking
Child terms with annotated genes: Vesicle trafficking > ER export trafficking > Coat protein II (COPII) coatomer machinery (9); Vesicle trafficking > ER export trafficking > protein cargo receptor activities (4); Vesicle trafficking > ER export trafficking > vesicle tethering (7)
